Phosphatidylglycerol biosynthesis in Hydrocarboniphaga effusa AP103

Class: Phospholipid metabolism. Proteins placed by automatic annotation (unreviewed entries).

Sub-pathway: phosphatidylglycerol from CDP-diacylglycerol
Step 2 of 2: phosphatidylglycerophosphatase (EC 3.1.3.27). Genes: WQQ_30660 (I7ZCB3)
  a 1,2-diacyl-sn-glycero-3-phospho-(1'-sn-glycero-3'-phosphate) + H2O = a 1,2-diacyl-sn-glycero-3-phospho-(1'-sn-glycerol) + phosphate [RHEA:33751]
